# Redox homeostasis > thiol-based redox regulation > thioredoxin activities > plastidial thioredoxin (CDSP32)

Organism: Lotus japonicus
Source: MapMan bin assignment (MapMan store resource 543)

Genes assigned to this bin (1):
- lotjagi5g1v0002700

Identifier: 10.4.3.10
Parent bin: Redox homeostasis > thiol-based redox regulation > thioredoxin activities
